One carbon pool by folate - Mustela nigripes (black-footed ferret)
KEGG pathway mnp00670
Organism: Mustela nigripes (black-footed ferret) (Eukaryotes > Animals > Mammals > Carnivora)
Projected from a reference pathway through KEGG orthologs, so not all of it need apply to this organism.
Class: Metabolism > Metabolism of cofactors and vitamins

[C1-unit interconversion, eukaryotes (module M00141, complete in this genome)]
(1) Tetrahydrofolate <=> 5,10-Methylenetetrahydrofolate. 5,10-Methylenetetrahydrofolate + Glycine + H2O <=> Tetrahydrofolate + L-Serine (R00945, EC 2.1.2.1). Catalysed by glycine hydroxymethyltransferase: SHMT1 (132004147), SHMT2 (132019828).
(2) 5,10-Methylenetetrahydrofolate <=> 5,10-Methenyltetrahydrofolate. 5,10-Methylenetetrahydrofolate + NADP+ <=> 5,10-Methenyltetrahydrofolate + NADPH (R01220, EC 1.5.1.5). Catalysed by methylenetetrahydrofolate dehydrogenase (NADP+) / methenyltetrahydrofolate cyclohydrolase / formyltetrahydrofolate synthetase: MTHFD1 (131999442). Alternatively: 5,10-Methylenetetrahydrofolate + NAD+ <=> 5,10-Methenyltetrahydrofolate + NADH (R01218, EC 1.5.1.15). Catalysed by methylenetetrahydrofolate dehydrogenase(NAD+) / 5,10-methenyltetrahydrofolate cyclohydrolase: MTHFD2L (132007076), MTHFD2 (132021439).
(3) 5,10-Methenyltetrahydrofolate <=> 10-Formyltetrahydrofolate. 5,10-Methenyltetrahydrofolate + H2O <=> 10-Formyltetrahydrofolate + H+ (R01655, EC 3.5.4.9). Catalysed by methylenetetrahydrofolate dehydrogenase (NADP+) / methenyltetrahydrofolate cyclohydrolase / formyltetrahydrofolate synthetase: MTHFD1; methylenetetrahydrofolate dehydrogenase(NAD+) / 5,10-methenyltetrahydrofolate cyclohydrolase: MTHFD2L, MTHFD2.
(4) 10-Formyltetrahydrofolate <=> Tetrahydrofolate. Tetrahydrofolate + Formate + ATP <=> ADP + Orthophosphate + 10-Formyltetrahydrofolate (R00943, EC 6.3.4.3). Catalysed by methylenetetrahydrofolate dehydrogenase (NADP+) / methenyltetrahydrofolate cyclohydrolase / formyltetrahydrofolate synthetase: MTHFD1; monofunctional C1-tetrahydrofolate synthase, mitochondrial: MTHFD1L (132018393).

[Methionine degradation (module M00035, complete in this genome)]
(1) L-Methionine => S-Adenosyl-L-methionine. Orthophosphate + Diphosphate + S-Adenosyl-L-methionine <=> ATP + L-Methionine + H2O (R00177, EC 2.5.1.6). Catalysed by S-adenosylmethionine synthetase: MAT1A (132016552), MAT2A (132021399), MAT2B (132028393).
(2) S-Adenosyl-L-methionine => S-Adenosyl-L-homocysteine. S-Adenosyl-L-methionine + DNA cytosine <=> S-Adenosyl-L-homocysteine + 5-Methylcytosine in DNA (R04858, EC 2.1.1.37). Catalysed by DNA (cytosine-5)-methyltransferase 1: DNMT1 (132010961); DNA (cytosine-5)-methyltransferase 3: DNMT3A (132021189).
(3) S-Adenosyl-L-homocysteine => L-Homocysteine. S-Adenosyl-L-homocysteine + H2O <=> Adenosine + L-Homocysteine (R00192, EC 3.13.2.1). Catalysed by adenosylhomocysteinase: AHCYL1 (132001271), AHCYL2 (132015716), AHCY (132021850).
(4) L-Serine + L-Homocysteine => L-Cystathionine. L-Serine + L-Homocysteine <=> L-Cystathionine + H2O (R01290, EC 4.2.1.22). Catalysed by cystathionine beta-synthase: CBS (132012436).

[Betaine biosynthesis, choline => betaine (module M00555, complete in this genome)]
(1) Choline => Betaine aldehyde. Choline + Acceptor <=> Betaine aldehyde + Reduced acceptor (R01025, EC 1.1.99.1). Catalysed by choline dehydrogenase: CHDH (132011427).
(2) Betaine aldehyde => Betaine. Betaine aldehyde + NAD+ + H2O <=> Betaine + NADH + 2 H+ (R02565, EC 1.2.1.8). Catalysed by aldehyde dehydrogenase family 7 member A1: ALDH7A1 (132028862). Alternatively: Betaine aldehyde + NADP+ + H2O <=> Betaine + NADPH + 2 H+ (R02566, EC 1.2.1.8). Catalysed by aldehyde dehydrogenase family 7 member A1: ALDH7A1.

[Betaine metabolism, animals, betaine => glycine (module M00974, complete in this genome)]
(1) Betaine => N,N-Dimethylglycine. Betaine + L-Homocysteine <=> N,N-Dimethylglycine + L-Methionine (R02821, EC 2.1.1.5). Catalysed by betaine-homocysteine S-methyltransferase: BHMT (132028758).
(2) N,N-Dimethylglycine => Sarcosine. N,N-Dimethylglycine + Tetrahydrofolate + Electron-transferring flavoprotein <=> Sarcosine + 5,10-Methylenetetrahydrofolate + Reduced electron-transferring flavoprotein (R01565, EC 1.5.8.4). Catalysed by dimethylglycine dehydrogenase: DMGDH (132028757).
(3) Sarcosine => Glycine. Sarcosine + Tetrahydrofolate + Electron-transferring flavoprotein <=> Glycine + 5,10-Methylenetetrahydrofolate + Reduced electron-transferring flavoprotein (R00611, EC 1.5.8.3). Catalysed by sarcosine dehydrogenase: SARDH (132024271).

[Further reactions]
L-Cystathionine => L-Cysteine. L-Cystathionine + H2O <=> L-Cysteine + Ammonia + 2-Oxobutanoate (R01001, EC 4.4.1.1). Catalysed by cystathionine gamma-lyase: CTH (132001005).
5-Methyltetrahydrofolate <=> Tetrahydrofolate. 5-Methyltetrahydrofolate + L-Homocysteine <=> Tetrahydrofolate + L-Methionine (R00946, EC 2.1.1.13). Catalysed by 5-methyltetrahydrofolate--homocysteine methyltransferase: MTR (132016197).
Tetrahydrofolate <=> 5,10-Methylenetetrahydrofolate. [Protein]-S8-aminomethyldihydrolipoyllysine + Tetrahydrofolate <=> Dihydrolipoylprotein + 5,10-Methylenetetrahydrofolate + Ammonia (R04125, EC 2.1.2.10). Catalysed by glycine cleavage system T protein (aminomethyltransferase): AMT (132011321).
5,10-Methylenetetrahydrofolate => 5-Methyltetrahydrofolate. 5-Methyltetrahydrofolate + NADP+ <=> 5,10-Methylenetetrahydrofolate + NADPH + H+ (R01224, EC 1.5.1.53). Catalysed by methylenetetrahydrofolate reductase (NADPH): MTHFR (132001220).
5,10-Methylenetetrahydrofolate <=> Dihydrofolate. dUMP + 5,10-Methylenetetrahydrofolate <=> Dihydrofolate + dTMP (R02101, EC 2.1.1.45). Catalysed by thymidylate synthase: TYMS (132023512).
Dihydrofolate <=> Tetrahydrofolate. Tetrahydrofolate + NAD+ <=> Dihydrofolate + NADH + H+ (R00936, EC 1.5.1.3). Catalysed by dihydrofolate reductase: 132008555, 132008613.
Dihydrofolate <=> Tetrahydrofolate. Tetrahydrofolate + NADP+ <=> Dihydrofolate + NADPH + H+ (R00939, EC 1.5.1.3). Catalysed by dihydrofolate reductase: 132008555, 132008613.
5,10-Methenyltetrahydrofolate => Folinic acid. Folinic acid <=> 5,10-Methenyltetrahydrofolate + H2O (R02300, EC 2.1.2.10). Catalysed by glycine cleavage system T protein (aminomethyltransferase): AMT.
Folinic acid => 5,10-Methenyltetrahydrofolate. ATP + Folinic acid + H+ <=> ADP + Orthophosphate + 5,10-Methenyltetrahydrofolate (R02301, EC 6.3.3.2). Catalysed by 5-formyltetrahydrofolate cyclo-ligase: MTHFS (131998969).
5,10-Methenyltetrahydrofolate <=> 5-Formiminotetrahydrofolate. 5-Formiminotetrahydrofolate + H+ <=> 5,10-Methenyltetrahydrofolate + Ammonia (R02302, EC 4.3.1.4). Catalysed by glutamate formiminotransferase / formiminotetrahydrofolate cyclodeaminase: FTCD (132012491).
5-Formiminotetrahydrofolate <=> Tetrahydrofolate. 5-Formiminotetrahydrofolate + L-Glutamate <=> Tetrahydrofolate + N-Formimino-L-glutamate (R02287, EC 2.1.2.5). Catalysed by glutamate formiminotransferase / formiminotetrahydrofolate cyclodeaminase: FTCD.
5,10-Methenyltetrahydrofolate => Tetrahydrofolate. 5'-Phosphoribosylglycinamide + 5,10-Methenyltetrahydrofolate + H2O <=> 5'-Phosphoribosyl-N-formylglycinamide + Tetrahydrofolate (R04326, EC 2.1.2.2). Catalysed by phosphoribosylamine--glycine ligase / phosphoribosylglycinamide formyltransferase / phosphoribosylformylglycinamidine cyclo-ligase: GART (132012366).
Folinic acid => Tetrahydrofolate. Folinic acid + L-Glutamate <=> Tetrahydrofolate + N-Formyl-L-glutamate (R03189, EC 2.1.2.5). Catalysed by glutamate formiminotransferase / formiminotetrahydrofolate cyclodeaminase: FTCD.
10-Formyltetrahydrofolate => Tetrahydrofolate. 10-Formyltetrahydrofolate + NADP+ + H2O <=> Tetrahydrofolate + CO2 + NADPH + H+ (R00941, EC 1.5.1.6). Catalysed by formyltetrahydrofolate dehydrogenase: ALDH1L1 (132010447), ALDH1L2 (132019298).
10-Formyltetrahydrofolate <=> Tetrahydrofolate. 10-Formyltetrahydrofolate + 5'-Phosphoribosylglycinamide <=> Tetrahydrofolate + 5'-Phosphoribosyl-N-formylglycinamide (R04325, EC 2.1.2.2). Catalysed by phosphoribosylamine--glycine ligase / phosphoribosylglycinamide formyltransferase / phosphoribosylformylglycinamidine cyclo-ligase: GART.
10-Formyltetrahydrofolate <=> Tetrahydrofolate. 10-Formyltetrahydrofolate + 1-(5'-Phosphoribosyl)-5-amino-4-imidazolecarboxamide <=> Tetrahydrofolate + 1-(5'-Phosphoribosyl)-5-formamido-4-imidazolecarboxamide (R04560, EC 2.1.2.3). Catalysed by phosphoribosylaminoimidazolecarboxamide formyltransferase / IMP cyclohydrolase: ATIC (132013519), 132025139.
Glycine + S-Adenosyl-L-methionine => Sarcosine + S-Adenosyl-L-homocysteine. S-Adenosyl-L-methionine + Glycine <=> S-Adenosyl-L-homocysteine + Sarcosine (R00367, EC 2.1.1.20). Catalysed by glycine N-methyltransferase: GNMT (132018050).
Folate => Tetrahydrofolate. Tetrahydrofolate + 2 NAD+ <=> Folate + 2 NADH + 2 H+ (R00937, EC 1.5.1.3). Catalysed by dihydrofolate reductase: 132008555, 132008613.
Folate => Tetrahydrofolate. Tetrahydrofolate + 2 NADP+ <=> Folate + 2 NADPH + 2 H+ (R00940, EC 1.5.1.3). Catalysed by dihydrofolate reductase: 132008555, 132008613.
Folate <=> Dihydrofolate. Dihydrofolate + NAD+ <=> Folate + NADH + H+ (R02235, EC 1.5.1.3). Catalysed by dihydrofolate reductase: 132008555, 132008613.
Folate <=> Dihydrofolate. Dihydrofolate + NADP+ <=> Folate + NADPH + H+ (R02236, EC 1.5.1.3). Catalysed by dihydrofolate reductase: 132008555, 132008613.

[Other genes on the map]
GLDC (132024735): glycine dehydrogenase (decarboxylating), mitochondrial [K00281; EC 1.4.4.2]
DLD (132016045): dihydrolipoyl dehydrogenase, mitochondrial [K00382; EC 1.8.1.4]
GCSH (132006029): glycine cleavage system H protein [K02437]
132024733: glycine cleavage system H protein [K02437]

[Modules complete in this genome]
Methionine degradation (M00035)
C1-unit interconversion, eukaryotes (M00141)
Cysteine biosynthesis, homocysteine + serine => cysteine (M00338)
Betaine biosynthesis, choline => betaine (M00555)
Glycine cleavage system (M00621)
Betaine metabolism, animals, betaine => glycine (M00974)
